MapMan bin: Chromatin organisation > post-translational histone modification > histone deacetylation > HD1 histone deacetylase family > class-I histone deacetylase activities
Species: Brassica napus
Database: MapMan bin assignment (PLAZA 5.0)
Identifier: 12.3.2.1.1
Parent bin: Chromatin organisation > post-translational histone modification > histone deacetylation > HD1 histone deacetylase family
Child terms with annotated genes: Chromatin organisation > post-translational histone modification > histone deacetylation > HD1 histone deacetylase family > class-I histone deacetylase activities > HDA9-PWR deacetylation complex (10); Chromatin organisation > post-translational histone modification > histone deacetylation > HD1 histone deacetylase family > class-I histone deacetylase activities > SNL-HDA19 histone deacetylase complex (44); Chromatin organisation > post-translational histone modification > histone deacetylation > HD1 histone deacetylase family > class-I histone deacetylase activities > histone deacetylase (HDA8) (16)

Chromatin organisation > post-translational histone modification > histone deacetylation > HD1 histone deacetylase family > class-I histone deacetylase activities > HDA9-PWR deacetylation complex (10):
A03p48760, A06p21770, A07p16570, A07p16580, A09p09440, A09p45310, C03p69490, C07p46850, C08p27500, C09p11120

Chromatin organisation > post-translational histone modification > histone deacetylation > HD1 histone deacetylase family > class-I histone deacetylase activities > SNL-HDA19 histone deacetylase complex (44):
- A01p28910
- A01p40790
- A02p02840
- A02p19680
- A03p03860
- A03p06900
- A03p25260
- A03p66060
- A03p67710
- A05p05600
- A06p07090
- A06p15470
- A06p15490
- A06p29840
- A07p31240
- A07p36470
- A07p40680
- A08p29850
- A09p08110
- A09p59400
- A10p28300
- BNapus_Darmor_BZH_scaffold_119p00100
- BNapus_Darmor_BZH_scaffold_133p00100
- BNapus_Darmor_BZH_scaffold_78p00920
- BNapus_Darmor_BZH_scaffold_97p00340
- C01p36580
- C02p07460
- C02p32230
- C03p04350
- C03p07890
- C03p30120
- C03p63520
- C04p06550
- C05p08580
- C05p17710
- C05p17730
- C05p51410
- C06p36350
- C06p43930
- C06p49070
- C08p19400
- C08p42650
- C09p09170
- C09p68560

Chromatin organisation > post-translational histone modification > histone deacetylation > HD1 histone deacetylase family > class-I histone deacetylase activities > histone deacetylase (HDA8) (16):
A01p40790, A06p19430, A06p19460, A06p21770, A06p27340, A06p29840, A09p08110, A09p65890, BNapus_Darmor_BZH_scaffold_78p00920, C03p63520, C03p69490, C08p23240, C08p23250, C08p23270, C08p49990, C09p09170
